Heme O biosynthesis in Amycolatopsis vancoresmycina DSM 44592

Class: Porphyrin-containing compound metabolism. Proteins placed by automatic annotation (unreviewed entries).

Sub-pathway: heme O from protoheme
Step 1 of 1: heme o synthase (EC 2.5.1.141). Genes: ctaB (H480_10660, R1IDW6)
  heme b + (2E,6E)-farnesyl diphosphate + H2O = Fe(II)-heme o + diphosphate [RHEA:28070]
